A KEGG organism pathway
Organism: Candidatus Thioglobus sp. NP1 (Prokaryotes > Bacteria > other Gammaproteobacteria > Thioglobus)
The steps and any description are KEGG's general ones. This genome's genes are matched to them by orthology.

## Interactions and regulation (reference wiring, genes placed by orthology)
* Key: -> activation, -| inhibition, => induced expression, =| repressed expression, --- binding, -+- dissociation, ..> indirect effect, -/- lost interaction, ... state change.
* CRN91_05510 [iscS] -> CRN91_08350 [tusA]
* CRN91_04240 [moaD] --- CRN91_04605 [moeB]
* CRN91_04240 [moaD] -> CRN91_04265 [MOCS2B]
* CRN91_05510 [iscS] -> CRN91_04605 [moeB]

## Genes
* CRN91_05510: IscS subfamily cysteine desulfurase [K04487; EC 2.8.1.7]
* CRN91_08350: SirA family protein [K04085; EC 2.8.1.-]
* mnmA (CRN91_07505): tRNA 2-thiouridine(34) synthase MnmA [K00566; EC 2.8.1.13]
* CRN91_04265: molybdopterin synthase catalytic subunit [K03635; EC 2.8.1.12]
* moaA (CRN91_04245): GTP 3',8-cyclase MoaA [K03639; EC 4.1.99.22]
* CRN91_04240: molybdopterin synthase sulfur carrier subunit [K03636]
* CRN91_04605: molybdopterin-synthase adenylyltransferase MoeB [K21029; EC 2.7.7.80]
* moaC (CRN91_04250): cyclic pyranopterin monophosphate synthase MoaC [K03637; EC 4.6.1.17]
* CRN91_04235: molybdopterin adenylyltransferase [K03831; EC 2.7.7.75]
* thiS (CRN91_03525): thiamine biosynthesis protein ThiS [K03154]

The pathway described above: Sulfur relay system - Candidatus Thioglobus sp. NP1
KEGG pathway thin04122
Class: Genetic Information Processing > Folding, sorting and degradation
